MapMan bin: Lipid metabolism > lipid degradation > glycerol metabolism > NAD-dependent glycerol-3-phosphate dehydrogenase
Species: Tarenaya hassleriana
Database: MapMan bin assignment (PLAZA 5.0)
Identifier: 5.7.4.3
Parent bin: Lipid metabolism > lipid degradation > glycerol metabolism

Genes assigned to this bin (1):
- THA.LOC104824429
